Hypericibacter-adhaerens (paromita98/RECONSTRUCTION-OF-GENOME-SCALE-METABOLIC-MODEL): L-cysteine biosynthesis III (from L-homocysteine)
Organism: Hypericibacter adhaerens
10 reactions and 14 genes.

- L-Serine + Homocysteine <-> H2O + Cystathionine in the cytosol. L-Serine hydro-lyase (adding homocysteine) (EC 4.2.1.22, 4.2.1.21), encoded by NZ_CP042582_1_2003125_2001788. KEGG R01289; MetaNetX MNXR106903.
- H2O + Cystathionine -> NH3 + 2-Oxobutyrate + L-Cysteine in the cytosol. L-cystathionine cysteine-lyase (deaminating; 2-oxobutanoate-forming) (EC 4.4.1.1, 4.2.1.15), encoded by NZ_CP042582_1_2001682_2000567 or NZ_CP042582_1_2053020_2051755 or NZ_CP042582_1_2345507_2344350 or NZ_CP042582_1_3045948_3047219 or NZ_CP042582_1_3414638_3413553 or NZ_CP042582_1_4412804_4411545 or NZ_CP042582_1_4787414_4786149 or NZ_CP042582_1_4916382_4915231.
- H2O + L-Cysteine -> H+ + Pyruvate + NH3 + H2S in the cytosol. L-Cysteine hydrogen-sulfide-lyase (deaminating; pyruvate-forming) (EC 4.4.1.1, 4.2.1.15), encoded by NZ_CP042582_1_2001682_2000567 or NZ_CP042582_1_2053020_2051755 or NZ_CP042582_1_2345507_2344350 or NZ_CP042582_1_3045948_3047219 or NZ_CP042582_1_3414638_3413553 or NZ_CP042582_1_4412804_4411545 or NZ_CP042582_1_4787414_4786149 or NZ_CP042582_1_4916382_4915231. KEGG R00782; MetaNetX MNXR96994.
- H2O + L-Cystine <-> Pyruvate + NH3 + Thiocysteine in the cytosol. L-Cystine L-Cysteine-lyase (deaminating) (EC 4.4.1.1, 4.2.1.15), encoded by NZ_CP042582_1_2001682_2000567 or NZ_CP042582_1_2053020_2051755 or NZ_CP042582_1_2345507_2344350 or NZ_CP042582_1_3045948_3047219 or NZ_CP042582_1_3414638_3413553 or NZ_CP042582_1_4412804_4411545 or NZ_CP042582_1_4787414_4786149 or NZ_CP042582_1_4916382_4915231. KEGG R02408; MetaNetX MNXR96943.
- H+ + L-Serine + H2S <-> H2O + L-Cysteine in the cytosol. L-serine hydro-lyase (adding hydrogen sulfide, L-cysteine-forming) (EC 4.2.1.22, 4.2.1.21), encoded by NZ_CP042582_1_2003125_2001788. KEGG R00891; MetaNetX MNXR96986.
- H2O + Selenomethionine <-> NH3 + 2-Oxobutyrate + Methaneselenol in the cytosol. Selenomethionine methanethiol-lyase (deaminating) (EC 4.4.1.11), encoded by NZ_CP042582_1_2001682_2000567 or NZ_CP042582_1_2053017_2051752 or NZ_CP042582_1_2345528_2344353 or NZ_CP042582_1_3045948_3047219 or NZ_CP042582_1_3414638_3413553 or NZ_CP042582_1_4412798_4411539 or NZ_CP042582_1_4787369_4786146 or NZ_CP042582_1_4916382_4915234. KEGG R04770; MetaNetX MNXR109104.
- H2O + Selenocystathionine <-> NH3 + 2-Oxobutyrate + Selenocysteine in the cytosol. Selenocystathionine Lysteine-lyase (deaminating) (EC 4.4.1.1, 4.2.1.15), encoded by NZ_CP042582_1_2001682_2000567 or NZ_CP042582_1_2053020_2051755 or NZ_CP042582_1_2345507_2344350 or NZ_CP042582_1_3045948_3047219 or NZ_CP042582_1_3414638_3413553 or NZ_CP042582_1_4412804_4411545 or NZ_CP042582_1_4787414_4786149 or NZ_CP042582_1_4916382_4915231. KEGG R04930; MetaNetX MNXR104315.
- L-Serine + Selenohomocysteine <-> H2O + Selenocystathionine in the cytosol. L-Serine hydro-lyase (adding homocysteine) (EC 4.2.1.22, 4.2.1.21), encoded by NZ_CP042582_1_2003125_2001788. KEGG R04942; MetaNetX MNXR104317.
- H2O + 2-Aminobut-2-enoate -> NH3 + 2-Oxobutyrate in the cytosol. 2-Aminobut-2-enoate aminohydrolase (spontaneous) (EC 4.4.1.2), encoded by NZ_CP042582_1_2001682_2000567 or NZ_CP042582_1_2053017_2051752 or NZ_CP042582_1_2345528_2344353 or NZ_CP042582_1_3045948_3047219 or NZ_CP042582_1_3414638_3413553 or NZ_CP042582_1_4412798_4411539 or NZ_CP042582_1_4787369_4786146 or NZ_CP042582_1_4916382_4915234. KEGG R08637; MetaNetX MNXR112157.
- L-Serine + Homocysteine <-> H2O + (2R)-2-azaniumyl-4-{[(2R)-2-azaniumyl-2-carboxylatoethyl]sulfanyl}butanoate in the cytosol. L-serine hydro-lyase (adding homocysteine; L-cystathionine-forming) (EC 4.2.1.22, 4.2.1.21), encoded by NZ_CP042582_1_2003125_2001788.

Genes: NZ_CP042582_1_2001682_2000567, NZ_CP042582_1_2053020_2051755, NZ_CP042582_1_2345507_2344350, NZ_CP042582_1_3045948_3047219, NZ_CP042582_1_3414638_3413553, NZ_CP042582_1_4412804_4411545, NZ_CP042582_1_4787414_4786149, NZ_CP042582_1_4916382_4915231, NZ_CP042582_1_2003125_2001788, NZ_CP042582_1_2053017_2051752, NZ_CP042582_1_2345528_2344353, NZ_CP042582_1_4412798_4411539, NZ_CP042582_1_4787369_4786146, NZ_CP042582_1_4916382_4915234